One subsystem of AGORA2 Peptoniphilus grossensis 35 6 1, a genome-scale metabolic model of Peptoniphilus grossensis 35 6 1, version 2.01: 3 reactions and 1 gene.
Reactions are grouped by the subsystem they have in other AGORA2 strains.

1. Myo-Inositol 1-Phosphatase, EC 3.1.3.25
   Water + 1D-myo-inositol 1-phosphate(2-) -> myo-inositol + hydrogenphosphate  (cytoplasm)
   Genes: BIV18_RS01930

2. Myo-Inositol 3-Phosphatase, EC 3.1.3.25
   Water + 1D-myo-inositol 3-phosphate(2-) -> myo-inositol + hydrogenphosphate  (cytoplasm)
   Genes: BIV18_RS01930

3. Myo-Inositol 4-Phosphatase, EC 3.1.3.25
   Water + 1D-myo-inositol 4-phosphate(2-) -> myo-inositol + hydrogenphosphate  (cytoplasm)
   Genes: BIV18_RS01930

Subsystem: Inositol phosphate metabolism